A KEGG organism pathway
Organism: Neisseria subflava (Prokaryotes > Bacteria > Betaproteobacteria > Neisseria)
Derived from the reference map by orthology, which does not show that the pathway is active here.

Reaction sequence 1
1. Chorismate <=> 4-Hydroxybenzoate. 4-Hydroxybenzoate + Pyruvate <=> Chorismate (R01302, EC 4.1.3.40). Catalysed by chorismate lyase: FAH66_05850.
2. 4-Hydroxybenzoate + all-trans-Polyprenyl diphosphate => 4-Hydroxy-3-polyprenylbenzoate. all-trans-Polyprenyl diphosphate + 4-Hydroxybenzoate <=> 4-Hydroxy-3-polyprenylbenzoate + Diphosphate (R05000, EC 2.5.1.39). Catalysed by 4-hydroxybenzoate polyprenyltransferase: FAH66_05845.
3. 4-Hydroxy-3-polyprenylbenzoate => 2-Polyprenylphenol. 2-Polyprenylphenol + CO2 <=> 4-Hydroxy-3-polyprenylbenzoate (R04985, EC 4.1.1.98). Catalysed by 4-hydroxy-3-polyprenylbenzoate decarboxylase: ubiD (FAH66_01720); flavin prenyltransferase: FAH66_07925.
4. 2-Polyprenylphenol => 2-Polyprenyl-6-hydroxyphenol. 2-Polyprenylphenol + Prephenate + Acceptor <=> 2-Polyprenyl-6-hydroxyphenol + Phenylpyruvate + CO2 + Reduced acceptor (R13439, EC 1.97.1.15). Catalysed by 2-(all-trans-polyprenyl)phenol 6-hydroxylase (prephenate) UbiU: FAH66_04460; 2-(all-trans-polyprenyl)phenol 6-hydroxylase (prephenate) UbiV: FAH66_04455.
5. 2-Polyprenyl-6-hydroxyphenol => 2-Polyprenyl-6-methoxyphenol. 2-Polyprenyl-6-hydroxyphenol + S-Adenosyl-L-methionine <=> 2-Polyprenyl-6-methoxyphenol + S-Adenosyl-L-homocysteine (R08769, EC 2.1.1.222). Catalysed by 2-polyprenyl-6-hydroxyphenyl methylase / 3-demethylubiquinone-9 3-methyltransferase: ubiG (FAH66_10330).
6. 2-Polyprenyl-6-methoxyphenol => 2-Methoxy-6-all-trans-polyprenyl-1,4-benzoquinol. 2-Polyprenyl-6-methoxyphenol + Prephenate + Acceptor <=> 2-Methoxy-6-all-trans-polyprenyl-1,4-benzoquinol + Phenylpyruvate + CO2 + Reduced acceptor (R13440, EC 1.97.1.15). Catalysed by 2-(all-trans-polyprenyl)phenol 6-hydroxylase (prephenate) UbiU: FAH66_04460; 2-(all-trans-polyprenyl)phenol 6-hydroxylase (prephenate) UbiV: FAH66_04455.
7. 2-Methoxy-6-all-trans-polyprenyl-1,4-benzoquinol => 5-Methoxy-2-methyl-3-(all-trans-polyprenyl)benzene-1,4-diol. S-Adenosyl-L-methionine + 2-Methoxy-6-all-trans-polyprenyl-1,4-benzoquinol <=> S-Adenosyl-L-homocysteine + 5-Methoxy-2-methyl-3-(all-trans-polyprenyl)benzene-1,4-diol (R09737, EC 2.1.1.201). Catalysed by demethylmenaquinone methyltransferase / 2-methoxy-6-polyprenyl-1,4-benzoquinol methylase: ubiE (FAH66_03220).
8. 5-Methoxy-2-methyl-3-(all-trans-polyprenyl)benzene-1,4-diol => 3-Demethylubiquinol. 5-Methoxy-2-methyl-3-(all-trans-polyprenyl)benzene-1,4-diol + Prephenate + Acceptor <=> 3-Demethylubiquinol + Phenylpyruvate + CO2 + Reduced acceptor (R13441, EC 1.97.1.15). Catalysed by 2-(all-trans-polyprenyl)phenol 6-hydroxylase (prephenate) UbiU: FAH66_04460; 2-(all-trans-polyprenyl)phenol 6-hydroxylase (prephenate) UbiV: FAH66_04455.
9. 3-Demethylubiquinol => Ubiquinol. S-Adenosyl-L-methionine + 3-Demethylubiquinol <=> S-Adenosyl-L-homocysteine + Ubiquinol (R12657, EC 2.1.1.64). Catalysed by 2-polyprenyl-6-hydroxyphenyl methylase / 3-demethylubiquinone-9 3-methyltransferase: ubiG.

Further reactions
Demethylmenaquinol => Menaquinol. Demethylmenaquinol + S-Adenosyl-L-methionine <=> Menaquinol + S-Adenosyl-L-homocysteine (R09736, EC 2.1.1.163). Catalysed by demethylmenaquinone methyltransferase / 2-methoxy-6-polyprenyl-1,4-benzoquinol methylase: ubiE.
Phylloquinone => Phylloquinol. Phylloquinone + NADH + H+ <=> Phylloquinol + NAD+ (R03816, EC 1.6.5.2). Catalysed by NAD(P)H dehydrogenase (quinone): wrbA (FAH66_09995).
Menaquinone => Menaquinol. Menaquinone + H+ + NADH <=> Menaquinol + NAD+ (R02964, EC 1.6.5.2). Catalysed by NAD(P)H dehydrogenase (quinone): wrbA.
2-Polyprenyl-6-methoxy-1,4-benzoquinone + S-Adenosyl-L-methionine <=> 2-Polyprenyl-3-methyl-6-methoxy-1,4-benzoquinone + S-Adenosyl-L-homocysteine (R08774). Catalysed by demethylmenaquinone methyltransferase / 2-methoxy-6-polyprenyl-1,4-benzoquinol methylase: ubiE.

Other genes on the map
FAH66_04450: Sterol-binding domain protein [K24843]

The pathway described above: Ubiquinone and other terpenoid-quinone biosynthesis - Neisseria subflava
KEGG pathway nsf00130
Class: Metabolism > Metabolism of cofactors and vitamins

Ubiquinone (UQ), also called coenzyme Q, and plastoquinone (PQ) are electron carriers in oxidative phosphorylation and photosynthesis, respectively. The quinoid nucleus of ubiquinone is derived from the shikimate pathway; 4-hydroxybenzoate is directly formed from chorismate in bacteria, while it can be formed from either chorismate or tyrosine in yeast. The following biosynthesis of terpenoid moiety involves reactions of prenylation, decarboxylation, and three hydroxylations alternating with three methylations. The order of these reactions are somewhat different between bacteria and yeast. Phylloquinone (vitamin K1), menaquinone (vitamin K2), and tocopherol (vitamin E) are fat-soluble vitamins. Phylloquinone is a compound present in all photosynthetic plants serving as a cofactor for photosystem I-mediated electron transport. Menaquinone is an obligatory component of the electron-transfer pathway in bacteria.

Modules complete in this genome
Ubiquinone biosynthesis, O2-independent, prokaryotes, chorismate (+ polyprenyl-PP) => ubiquinol (M00989)
